One subsystem of Path2Models BMID000000140800, a genome-scale metabolic model of Pseudovibrio sp. (strain FO-BEG1): 3 reactions and 3 genes.
The model assigns no subsystems; reactions are grouped by the KEGG pathway of their KEGG reaction, so a group may be only a fragment of its pathway. Arrows are two-way because the pipeline did not curate directions.

- H(+) + 3-dehydro-L-gulonate 6-phosphate + ADP <=> ATP + 3-dehydro-L-gulonate in the intracellular. ATP:3-dehydro-L-gulonate 6-phosphotransferase (EC 2.7.1.53), encoded by PSE_0450. KEGG R07127.
- H2O + UDP-D-glucose(2-) + 2 NAD(+) <=> 3 H(+) + 2 NADH(2-) + UDP-alpha-D-glucuronate(3-) in the intracellular. UDP-glucose:NAD+ 6-oxidoreductase (EC 1.1.1.22), encoded by PSE_2590. KEGG R00286.
- H(+) + NADH(2-) + L-galactono-1,4-lactone <=> L-galactopyranose + NAD(+) in the intracellular. L-galactose:NAD+ 1-oxidoreductase (EC 1.1.1.122, 1.1.1.316), encoded by PSE_5072. KEGG R07675.

Subsystem: Ascorbate and aldarate metabolism